A KEGG organism pathway
Organism: Citricoccus muralis (Prokaryotes > Bacteria > Actinomycetota > Citricoccus)
Projected from a reference pathway through KEGG orthologs, so not all of it need apply to this organism.

[Reaction sequence 1 (genes listed for only part of it)]
1. Toluene => Benzyl alcohol. Reaction R02550. No gene is listed for this step.
2. Benzyl alcohol => Benzaldehyde. Benzyl alcohol + NAD+ <=> Benzaldehyde + NADH + H+ (R01763, EC 1.1.1.90). Catalysed by aryl-alcohol dehydrogenase: P8192_13860.
3. Benzaldehyde => Benzoate. Benzaldehyde + NAD+ + H2O <=> Benzoate + NADH + H+ (R01419, EC 1.2.1.28). Catalysed by benzaldehyde dehydrogenase (NAD): P8192_13420.

[Further reactions]
- 3-Cresol => 2,3-Dihydroxytoluene. 3-Cresol + Oxygen + NADPH + H+ <=> 2,3-Dihydroxytoluene + NADP+ + H2O (R03566, EC 1.14.13.7). Catalysed by phenol 2-monooxygenase (NADPH): P8192_06795, P8192_13245.
- 3-Hydroxybenzaldehyde => 3-Hydroxybenzoate. 3-Hydroxybenzaldehyde + NAD+ + H2O <=> 3-Hydroxybenzoate + NADH + H+ (R07667, EC 1.2.1.28). Catalysed by benzaldehyde dehydrogenase (NAD): P8192_13420.
- 4-Hydroxybenzaldehyde => 4-Hydroxybenzoate. 4-Hydroxybenzaldehyde + NAD+ + H2O <=> 4-Hydroxybenzoate + NADH + H+ (R01293, EC 1.2.1.28). Catalysed by benzaldehyde dehydrogenase (NAD): P8192_13420.
- 4-Methylcatechol => 3-Methyl-cis,cis-hexadienedioate. 4-Methylcatechol + Oxygen <=> 3-Methyl-cis,cis-hexadienedioate (R05299, EC 1.13.11.1). Catalysed by catechol 1,2-dioxygenase: catA (P8192_02510).

Name of this pathway: Toluene degradation - Citricoccus muralis
KEGG pathway cmua00623
Class: Metabolism > Xenobiotics biodegradation and metabolism
